# Phenylalanine, tyrosine and tryptophan biosynthesis - Pseudomonas beijingensis
KEGG pathway pbej00400
Organism: Pseudomonas beijingensis (Prokaryotes > Bacteria > other Gammaproteobacteria > Pseudomonas)
The steps and any description are KEGG's general ones. This genome's genes are matched to them by orthology.
Only part of this genome's gene assignments is listed here.
Class: Metabolism > Amino acid metabolism

## Tryptophan biosynthesis, chorismate => tryptophan (module M00023, complete in this genome)
Step 1: Chorismate => Anthranilate. Chorismate + Ammonia <=> Anthranilate + Pyruvate + H2O (R00985, EC 4.1.3.27). Catalysed by anthranilate synthase component I: trpE (PSH84_25775). Alternatively: Chorismate + L-Glutamine <=> Anthranilate + Pyruvate + L-Glutamate (R00986, EC 4.1.3.27). Catalysed by anthranilate synthase component I: trpE.
Step 2: Anthranilate <=> N-(5-Phospho-D-ribosyl)anthranilate. Reaction R01073.
Step 3: N-(5-Phospho-D-ribosyl)anthranilate <=> 1-(2-Carboxyphenylamino)-1-deoxy-D-ribulose 5-phosphate. Reaction R03509.
Step 4: 1-(2-Carboxyphenylamino)-1-deoxy-D-ribulose 5-phosphate <=> Indoleglycerol phosphate. 1-(2-Carboxyphenylamino)-1-deoxy-D-ribulose 5-phosphate <=> Indoleglycerol phosphate + CO2 + H2O (R03508, EC 4.1.1.48). Catalysed by indole-3-glycerol phosphate synthase: trpC (PSH84_25755).
Step 5: Indoleglycerol phosphate <=> L-Tryptophan. L-Serine + Indoleglycerol phosphate <=> L-Tryptophan + D-Glyceraldehyde 3-phosphate + H2O (R02722, EC 4.2.1.20). Catalysed by tryptophan synthase alpha chain: trpA (PSH84_00730).

## Phenylalanine biosynthesis, chorismate => phenylpyruvate => phenylalanine (module M00024, complete in this genome)
Step 1: Chorismate <=> Prephenate (R01715, EC 5.4.99.5). Catalysed by chorismate mutase / prephenate dehydratase: pheA (PSH84_12860).
Step 2: Prephenate => Phenylpyruvate. Prephenate <=> Phenylpyruvate + H2O + CO2 (R01373, EC 4.2.1.51). Catalysed by chorismate mutase / prephenate dehydratase: pheA.
Step 3: Phenylpyruvate <=> L-Phenylalanine. L-Phenylalanine + 2-Oxoglutarate <=> Phenylpyruvate + L-Glutamate (R00694, EC 2.6.1.9). Catalysed by histidinol-phosphate aminotransferase: hisC (PSH84_09245), hisC (PSH84_12865).

## Further reactions
3-Dehydroquinate <=> 3-Dehydroshikimate. 3-Dehydroquinate <=> 3-Dehydroshikimate + H2O (R03084, EC 4.2.1.10). Catalysed by 3-dehydroquinate dehydratase II: aroQ (PSH84_07930), aroQ (PSH84_24580).
Shikimate => Shikimate 3-phosphate. ATP + Shikimate <=> ADP + Shikimate 3-phosphate (R02412, EC 2.7.1.71). Catalysed by shikimate kinase: aroK (PSH84_06800).
5-O-(1-Carboxyvinyl)-3-phosphoshikimate => Chorismate. 5-O-(1-Carboxyvinyl)-3-phosphoshikimate <=> Chorismate + Orthophosphate (R01714, EC 4.2.3.5). Catalysed by chorismate synthase: aroC (PSH84_04045).
3-(4-Hydroxyphenyl)pyruvate <=> L-Tyrosine. L-Tyrosine + 2-Oxoglutarate <=> 3-(4-Hydroxyphenyl)pyruvate + L-Glutamate (R00734, EC 2.6.1.9). Catalysed by histidinol-phosphate aminotransferase: hisC.
L-Arogenate => L-Phenylalanine. L-Arogenate <=> L-Phenylalanine + H2O + CO2 (R00691, EC 4.2.1.51). Catalysed by chorismate mutase / prephenate dehydratase: pheA.
Indoleglycerol phosphate <=> Indole. Indoleglycerol phosphate <=> Indole + D-Glyceraldehyde 3-phosphate (R02340, EC 4.2.1.20). Catalysed by tryptophan synthase alpha chain: trpA.
Indole => L-Tryptophan. L-Serine + Indole <=> L-Tryptophan + H2O (R00674, EC 4.2.1.20). Catalysed by tryptophan synthase alpha chain: trpA.
L-Phenylalanine => L-Tyrosine. Tetrahydrobiopterin + L-Phenylalanine + Oxygen <=> Dihydrobiopterin + L-Tyrosine + H2O (R01795, EC 1.14.16.1). Catalysed by phenylalanine-4-hydroxylase: phhA (PSH84_12350).

## Modules complete in this genome
Shikimate pathway, phosphoenolpyruvate + erythrose-4P => chorismate (M00022)
Tryptophan biosynthesis, chorismate => tryptophan (M00023)
Phenylalanine biosynthesis, chorismate => phenylpyruvate => phenylalanine (M00024)
